Alpha-ribazole biosynthesis in Micromonospora parathelypteridis

Class: Nucleoside biosynthesis. Proteins placed by automatic annotation (unreviewed entries).

Sub-pathway: alpha-ribazole from 5,6-dimethylbenzimidazole
Step 1 of 2: nicotinate-nucleotide--dimethylbenzimidazole phosphoribosyltransferase (EC 2.4.2.21). Genes: cobT (HNR20_001611, A0A840VME7)
  5,6-dimethylbenzimidazole + nicotinate beta-D-ribonucleotide = alpha-ribazole 5'-phosphate + nicotinate + H(+) [RHEA:11196]
